EMBL GEMs Marinobacter hydrocarbonoclasticus ATCC 49840: Alternate Carbon Metabolism
Organism: Marinobacter hydrocarbonoclasticus ATCC 49840
65 reactions and 65 genes.
The model file names no subsystems; reactions are grouped by the subsystem or pathway that their identifiers have in BiGG, VMH, KEGG or MetaCyc, so a group may be only a fragment of its pathway.

reaction | equation | compartment | EC | gene rule | PMID
Arabinose-5-phosphate isomerase | D-Ribulose 5-phosphate ⇌ D-Arabinose 5-phosphate | cytosol | 5.3.1.13 | MARHY_RS12370 [WP_011786155_1] or MARHY_RS11350 [WP_014421935_1] | -
N-acetylmuramate 6-phosphate hydrolase | N-acetylmuramate 6-phosphate + H2O → N-Acetyl-D-glucosamine 6-phosphate + D-Lactate | cytosol | 4.2.1.126 | - | -
Alcohol dehydrogenase (methanol) | Methanol + NAD+ ⇌ Formaldehyde + H+ + NADH | cytosol | 1.1.1.244 | ercA [WP_014422645_1] | -
Alcohol dehydrogenase (glycerol) | D-Glyceraldehyde + H+ + NADH ⇌ Glycerol + NAD+ | cytosol | 1.1.1.72 | MARHY_RS10590 [WP_014421801_1] or MARHY_RS01295 [WP_041654464_1] or WP_041654585.1 | -
Glycerol kinase | ATP + Glycerol → ADP + Glycerol 3-phosphate + H+ | cytosol | 2.7.1.30 | glpK [WP_011785782_1] | -
Glycerol-3-phosphate dehydrogenase (NADP) | Glycerol 3-phosphate + NADP+ ⇌ Dihydroxyacetone phosphate + H+ + NADPH | cytosol | 1.1.1.94 | MARHY_RS08615 [WP_014421436_1] | -
Alcohol dehydrogenase (butanol) | NAD+ + Butanol ⇌ Butanal + H+ + NADH | cytosol | 1.1.1, 1.1.1.- | MARHY_RS10590 [WP_014421801_1] or ercA [WP_014422645_1] | -
Aldehyde dehydrogenase (butanal, NAD) | Butanal + H2O + NAD+ → Butyrate (n-C4:0) + 2 H+ + NADH | cytosol | - | MARHY_RS13580 [WP_014422296_1] | -
Aldehyde dehydrogenase (propanal, NADP) | H2O + NADP+ + Propanal → 2 H+ + NADPH + Propionate (n-C3:0) | cytosol | - | exaC [WP_014422655_1] | -
Acetate-CoA ligase (ADP-forming) | ATP + CoA + Propionate (n-C3:0) → ADP + Phosphate + Propanoyl-CoA | cytosol | 6.2.1.13 | acs [WP_014420792_1] | -
2-methylcitrate synthase | H2O + Oxaloacetate + Propanoyl-CoA → 2-Methylcitrate + CoA + H+ | cytosol | 2.3.3.5 | prpC [WP_014421292_1] | -
2-methylcitrate dehydratase | 2-Methylcitrate → Cis-2-Methylaconitate + H2O | cytosol | 4.2.1.79 | prpD [WP_041654663_1] | -
2-methylisocitrate dehydratase | Cis-2-Methylaconitate + H2O ⇌ Methylisocitrate | cytosol | 4.2.1.99 | acnD [WP_014421293_1] or acnA [WP_014422926_1] or acnB [WP_041655473_1] | -
Methylisocitrate lyase | Methylisocitrate ⇌ Pyruvate + Succinate | cytosol | 4.1.3.30 | prpB [WP_011785149_1] | -
3-oxoacid CoA-transferase (Succinyl-CoA: 3-methylbutanoate) | Succinyl-CoA + 3-Methylbutanoic acid ⇌ Succinate + Isovaleryl-CoA | cytosol | - | MARHY_RS04425 [WP_011785788_1] | -
4-methyl-2-oxopentaoate dehydrogenase (ferredoxin) | 4-Methyl-2-oxopentanoate + CoA + Ferredoxin (oxidized form 4:2) ⇌ CO2 + H+ + Isovaleryl-CoA + Ferredoxin (reduced form 4:2) | cytosol | - | - | -
3-methyl-2-oxopentanoate dehydrogenase (ferredoxin) | (S)-3-Methyl-2-oxopentanoate + CoA + Ferredoxin (oxidized form 4:2) ⇌ CO2 + H+ + 2-Methylbutanoyl-CoA + Ferredoxin (reduced form 4:2) | cytosol | - | - | -
Phosphate acetyltransferase | Phosphate + Propanoyl-CoA → CoA + Propanoyl phosphate | cytosol | 2.3.1.8 | pta [WP_041654767_1] | -
Propionate kinase | ADP + Propanoyl phosphate ⇌ ATP + Propionate (n-C3:0) | cytosol | 2.7.2.15 | MARHY_RS10195 [WP_014421734_1] | -
Allantoate amidohydrolase | Allantoate + 2 H+ + 2 H2O → CO2 + 2 Ammonium + (-)-Ureidoglycolate | cytosol | 3.5.3.9 | - | -
L-fucose isomerase | D Arabinose ⇌ D-Ribulose | cytosol | 5.3.1.3 | mutS [WP_014420963_1] | -
3,5-cyclic-nucleotide phosphodiesterase | H2O + Cyclic diguanosine monophosphate → H+ + 5-Phosphoguanylyl(3->5)guanosine | cytosol | - | MARHY_RS00910 [WP_014420166_1] or MARHY_RS00965 [WP_014420175_1] or MARHY_RS01180 [WP_014420214_1] or MARHY_RS02505 [WP_014420452_1] or MARHY_RS04810 [WP_014420788_1] or MARHY_RS18410 [WP_014422637_1] or MARHY_RS17070 [WP_014422928_1] or MARHY_RS17570 [WP_014423008_1] or MARHY_RS05660 [WP_041655449_1] | -
Diacetylchitobiose-6-phosphate hydrolase | Diacetylchitobiose-6-phosphate + H2O → N-Acetyl-D-glucosamine + N-Acetyl-D-glucosamine 6-phosphate | cytosol | - | - | -
Beta-fructofuranosidase | H2O + Sucrose 6-phosphate → D-Fructose + D-Glucose 6-phosphate | cytosol | 3.2.1.26 | - | -
Hexokinase (D-fructose:ATP) | ATP + D-Fructose → ADP + D-Fructose 6-phosphate + H+ | cytosol | 2.7.1.4 | MARHY_RS06650 [WP_014421095_1] | -
Mannose-6-phosphate isomerase | D-Mannose 6-phosphate ⇌ D-Fructose 6-phosphate | cytosol | 5.3.1.8 | MARHY_RS03205 [WP_014420546_1] | -
Phosphoglucomutase | D-Glucose 1-phosphate ⇌ D-Glucose 6-phosphate | cytosol | 5.4.2.5 | MARHY_RS01785 [WP_014420325_1] or WP_014420534.1 | -
Formyl-CoA Transferase | Formyl-CoA + Oxalate ⇌ Formate + Oxalyl-CoA | cytosol | 2.8.3.16 | MARHY_RS09910 [WP_041655529_1] | -
Glycerol-2-phosphate phosphatase | Glycerol 2-phosphate + H2O → Glycerol + Phosphate | cytosol | 3.1.3.19 | MARHY_RS16195 [WP_014422779_1] or MARHY_RS10270 [WP_041654773_1] | -
Galactarate dehydratase | D-Galactarate → 5-Dehydro-4-deoxy-D-glucarate + H2O | cytosol | 4.2.1.42 | - | -
5-dehydro-4-deoxyglucarate aldolase | 5-Dehydro-4-deoxy-D-glucarate → 2-Hydroxy-3-oxopropanoate + Pyruvate | cytosol | 4.1.2.20 | MARHY_RS03115 [WP_014420528_1] | -
Hydroxypyruvate isomerase | Hydroxypyruvate ⇌ 2-Hydroxy-3-oxopropanoate | cytosol | 5.3.1.22 | hyi [WP_014422976_1] | -
Tartronate semialdehyde reductase | 2-Hydroxy-3-oxopropanoate + H+ + NADH ⇌ (R)-Glycerate + NAD+ | cytosol | 1.1.1.60 | MARHY_RS17360 [WP_041655172_1] | -
Hydroxypyruvate reductase (NADH) | H+ + Hydroxypyruvate + NADH → (R)-Glycerate + NAD+ | cytosol | 1.1.1.81 | MARHY_RS09155 [WP_011783502_1] or MARHY_RS18075 [WP_014423109_1] or MARHY_RS14270 [WP_041655007_1] | -
Hydroxypyruvate reductase (NADPH) | H+ + Hydroxypyruvate + NADPH → (R)-Glycerate + NADP+ | cytosol | 1.1.1.81 | MARHY_RS09155 [WP_011783502_1] | -
Lactaldehyde dehydrogenase | H2O + L-Lactaldehyde + NAD+ → 2 H+ + L-Lactate + NADH | cytosol | 1.2.1.22 | MARHY_RS13580 [WP_014422296_1] or MARHY_RS01295 [WP_041654464_1] | -
Lacaldehyde reductase (S-propane-1,2-diol forming) | H+ + L-Lactaldehyde + NADH ⇌ (S)-Propane-1,2-diol + NAD+ | cytosol | 1.1.1.77 | MARHY_RS10590 [WP_014421801_1] | -
Malate decarboxylating oxidoreductase (decarboxylating) | D-Malate + NAD+ → CO2 + NADH + Pyruvate | cytosol | 1.1.1.83 | MARHY_RS04870 [WP_014420795_1] | -
2-oxopent-4-enoate hydratase | H2O + 2-Oxopent-4-enoate → 4-Hydroxy-2-oxopentanoate | cytosol | 4.2.1.80 | - | -
4-hydroxy-2-oxopentanoate aldolase | 4-Hydroxy-2-oxopentanoate → Acetaldehyde + Pyruvate | cytosol | 4.1.3.39 | MARHY_RS03110 [WP_014420527_1] | -
Aldehyde dehydrogenase (acetaldehyde, NAD) | Acetaldehyde + H2O + NAD+ → Acetate + 2 H+ + NADH | cytosol | 1.2.1.5 | MARHY_RS13580 [WP_014422296_1] or exaC [WP_014422655_1] | -
Aldehyde dehydrogenase (acetaldehyde, NADP) | Acetaldehyde + H2O + NADP+ → Acetate + 2 H+ + NADPH | cytosol | 1.2.1.5 | exaC [WP_014422655_1] | -
Ring 1,2-phenylacetyl-CoA epoxidase (NADPH) | H+ + NADPH + O2 + Phenylacetyl-CoA → H2O + NADP+ + Ring 1,2-epoxyphenylacetyl-CoA | cytosol | - | - | -
Ring 1,2-epoxyphenylacetyl-CoA isomerase (oxepin-CoA forming) | Ring 1,2-epoxyphenylacetyl-CoA ⇌ 2-oxepin-2(3H)-ylideneacetyl-CoA | cytosol | - | MARHY_RS08710 [WP_014421454_1] | -
Oxepin-CoA hydrolase/ 3-oxo-5,6-dehydrosuberyl-CoA semialdehyde dehydrogenase (NADP+) | 2-oxepin-2(3H)-ylideneacetyl-CoA + 2 H2O + NADP+ → 3-oxo-5,6-dehydrosuberyl-CoA + 2 H+ + NADPH | cytosol | - | MARHY_RS08115 [WP_014421343_1] | -
3-oxo-5,6-dehydrosuberyl-CoA thiolase | 3-oxo-5,6-dehydrosuberyl-CoA + CoA → 2,3-dehydroadipyl-CoA + Acetyl-CoA | cytosol | 2.3.1.223 | pcaF [WP_014420239_1] and MARHY_RS08710 [WP_014421454_1] | -
2,3-dehydroadipyl-CoA hydratase | 2,3-dehydroadipyl-CoA + H2O ⇌ (3S)-3-Hydroxyadipyl-CoA | cytosol | 4.2.1.17 | MARHY_RS05255 [WP_014420864_1] or MARHY_RS09905 [WP_014421688_1] | -
3-hydroxyadipyl-CoA dehydrogenase (NAD+) | (3S)-3-Hydroxyadipyl-CoA + NAD+ ⇌ H+ + NADH + 3-Oxoadipyl-CoA | cytosol | 1.1.1.35 | - | -
Phosphoglycolate phosphatase | 2-Phosphoglycolate + H2O → Glycolate + Phosphate | cytosol | 3.1.3.18 | MARHY_RS00665 [WP_014420123_1] or MARHY_RS14515 [WP_014422467_1] or MARHY_RS16270 [WP_014422790_1] | -
Glycolate oxidase | Glycolate + Ubiquinone-8 → Glyoxylate + Ubiquinol-8 | cytosol | - | (glcE [WP_014422551_1] and MARHY_RS15005 [WP_022990758_1]) or (glcF [WP_014422550_1] and glcE [WP_014422551_1] and MARHY_RS15005 [WP_022990758_1]) | -
Glycolate oxidase | Glycolate + Menaquinone 8 → Glyoxylate + Menaquinol 8 | cytosol | - | (glcE [WP_014422551_1] and MARHY_RS15005 [WP_022990758_1]) or (glcF [WP_014422550_1] and glcE [WP_014422551_1] and MARHY_RS15005 [WP_022990758_1]) | -
Glycolate oxidase | 2-Demethylmenaquinone 8 + Glycolate → 2-Demethylmenaquinol 8 + Glyoxylate | cytosol | - | (glcE [WP_014422551_1] and MARHY_RS15005 [WP_022990758_1]) or (glcF [WP_014422550_1] and glcE [WP_014422551_1] and MARHY_RS15005 [WP_022990758_1]) | -
Phosphomannomutase | D-Mannose 1-phosphate ⇌ D-Mannose 6-phosphate | cytosol | 5.4.2.8 | MARHY_RS01785 [WP_014420325_1] or MARHY_RS19055 [WP_014422831_1] | -
Phosphopentomutase | Alpha-D-Ribose 1-phosphate ⇌ Alpha-D-Ribose 5-phosphate | cytosol | 5.4.2, 5.4.2.2, 5.4.2.7 | MARHY_RS01785 [WP_014420325_1] | -
Trehalose-phosphatase | H2O + Alpha,alpha'-Trehalose 6-phosphate → Phosphate + Trehalose | cytosol | 3.1.3.12 | - | -
Maltose trehalose isomerase | Trehalose ⇌ Maltose | cytosol | 5.4.99.16 | MARHY_RS11900 [WP_014422018_1] | -
Amylomaltase (maltotriose) | Maltose + Maltotriose → D-Glucose + Maltotetraose | cytosol | 2.4.1.25 | malQ [WP_014421475_1] | -
Amylomaltase (maltotetraose) | Maltose + Maltotetraose → D-Glucose + Maltopentaose | cytosol | 2.4.1.25 | malQ [WP_014421475_1] | -
Amylomaltase (maltopentaose) | Maltose + Maltopentaose → D-Glucose + Maltohexaose | cytosol | 2.4.1.25 | malQ [WP_014421475_1] | -
Amylomaltase (maltohexaose) | Maltose + Maltohexaose → D-Glucose + Maltoheptaose | cytosol | 2.4.1.25 | malQ [WP_014421475_1] | -
Maltooligosyltrehalose synthase (maltopentaose) | Maltopentaose → Maltotriosyltrehalose | cytosol | - | - | -
Maltooligosyltrehalose trehalohydrolase (maltotriosyltrehalose) | H2O + Maltotriosyltrehalose → Maltotriose + Trehalose | cytosol | - | - | -
UDPglucose 4-epimerase | UDPglucose ⇌ UDPgalactose | cytosol | 5.1.3.2 | galE [WP_014421255_1] or MARHY_RS08000 [WP_014421325_1] or WP_014422049.1 or pseB [WP_014422062_1] or WP_014423071.1 | -
Xylose isomerase | D-Xylose ⇌ D-Xylulose | cytosol | 5.3.1.5 | - | -
Xylulokinase | ATP + D-Xylulose → ADP + H+ + D-Xylulose 5-phosphate | cytosol | 2.7.1.17 | MARHY_RS09715 [WP_014421654_1] | -

Genes: MARHY_RS12370, MARHY_RS11350, acs, ercA, MARHY_RS10590, MARHY_RS01295, WP_041654585.1, MARHY_RS13580, exaC, malQ, mutS, MARHY_RS00910, MARHY_RS00965, MARHY_RS01180, MARHY_RS02505, MARHY_RS04810, MARHY_RS18410, MARHY_RS17070, MARHY_RS17570, MARHY_RS05660, MARHY_RS05255, MARHY_RS09905, MARHY_RS09910, MARHY_RS16195, MARHY_RS10270, MARHY_RS08615, MARHY_RS03115, glcE, MARHY_RS15005, glcF, glpK, MARHY_RS06650, MARHY_RS03110, hyi, MARHY_RS09155, MARHY_RS18075, MARHY_RS14270, MARHY_RS04870, MARHY_RS03205, prpD, prpB, prpC, acnD, acnA, acnB, MARHY_RS11900, MARHY_RS04425, MARHY_RS08115, pcaF, MARHY_RS08710, MARHY_RS00665, MARHY_RS14515, MARHY_RS16270, MARHY_RS01785, WP_014420534.1, MARHY_RS19055, MARHY_RS10195, pta, MARHY_RS17360, galE, MARHY_RS08000, WP_014422049.1, pseB, WP_014423071.1, MARHY_RS09715